Protein translocation > chloroplast
Tripterygium wilfordii, MapMan bin assignment (PLAZA 5.0)

Identifier: 23.1
Parent bin: Protein translocation
Child terms with annotated genes: Protein translocation > chloroplast > outer envelope insertion system (2); Protein translocation > chloroplast > outer envelope TOC translocation system (14); Protein translocation > chloroplast > inner envelope TIC translocation system (28); Protein translocation > chloroplast > inner envelope Sec2 post-import insertion system (3); Protein translocation > chloroplast > thylakoid membrane Sec1 translocation system (2); Protein translocation > chloroplast > thylakoid membrane Tat translocation system (6); Protein translocation > chloroplast > thylakoid membrane SRP insertion system (11)

Protein translocation > chloroplast > outer envelope insertion system (2):
TWI31G0290, TWI75G1253

Protein translocation > chloroplast > outer envelope TOC translocation system (14):
TWI09G0527, TWI12G1059, TWI14G0499, TWI18G0048, TWI23G0371, TWI23G1116, TWI31G1249, TWI32G0843, TWI60G0055, TWI63G1025, TWI75G1391, TWI75G1436, TWI79G0647, TWI81G1069

Protein translocation > chloroplast > inner envelope TIC translocation system (28):
- TWI79G0480
- TWI53G0024
- TWI36G1436
- TWI12G1462
- TWI77G0063
- TWI18G0540
- TWI60G0429
- TWI36G1353
- TWI75G0595
- TWI75G0720
- TWI14G0784
- TWI36G1647
- TWI53G0342
- TWI60G0622
- TWI32G0611
- TWI34G0371
- TWI75G0803
- TWI15G0238
- TWI79G0650
- TWI32G0797
- TWI34G1710
- TWI75G0221
- TWI23G0130
- TWI75G0014
- TWI75G1891
- TWI53G1048
- TWI38G0335
- TWI75G1562

Protein translocation > chloroplast > inner envelope Sec2 post-import insertion system (3):
TWI32G0149, TWI79G1045, TWI14G1044

Protein translocation > chloroplast > thylakoid membrane Sec1 translocation system (2):
- TWI14G1058
- TWI63G1451

Protein translocation > chloroplast > thylakoid membrane Tat translocation system (6):
TWI12G0609, TWI79G0577, TWI56G0209, TWI75G0950, TWI23G0148, TWI39G0402

Protein translocation > chloroplast > thylakoid membrane SRP insertion system (11):
TWI79G0886, TWI79G0476, TWI36G0535, TWI75G0749, TWI74G0096, TWI38G0945, TWI32G0932, TWI63G0696, TWI34G1622, TWI18G1100, TWI59G0155
